A KEGG organism pathway
Organism: Corynebacterium choanae (Prokaryotes > Bacteria > Actinomycetota > Corynebacterium)
Projected from a reference pathway through KEGG orthologs, so not all of it need apply to this organism.

[Interactions and regulation (reference wiring, genes placed by orthology)]
  Orthophosphate is linked to the complex of pstB + pstA + pstC + pstS2 (relation type not given).
  Lipopolysaccharide is linked to the complex of tagH2 + tagG (relation type not given).
  Teichoic acid is linked to the complex of tagH1 + CCHOA_04155 [tagG] (relation type not given).
  Hemine is linked to the complex of macB1 + CCHOA_07195 [hrtB] (relation type not given).
  Fe3+ is linked to the complex of cysA/potA1/potA2 + cysW/modB1/phnV + idiA/phnS/CCHOA_11680 [afuA] (relation type not given).
  Molybdate is linked to the complex of modB2 + modA (relation type not given).
  Maltose/Maltodextrin is linked to sugC (relation type not given).
  Betaine/Choline/L-Proline is linked to CCHOA_00950 [opuC] (relation type not given).
  Galactose oligosaccharide/Cyclomaltodextrin/Maltodextrin is linked to sugC (relation type not given).
  Melibiose/Raffinose/Isomaltotriose is linked to sugC (relation type not given).
  Mannitol/D-Sorbitol is linked to sugC (relation type not given).
  D-Methionine is linked to the complex of metN2 + metP + metQ (relation type not given).
  Sucrose/Maltose/alpha,alpha-Trehalose is linked to sugC (relation type not given).
  Oligopeptide is linked to the complex of gsiA2 + oppC1 + dppB1 + dppE (relation type not given).
  alpha,alpha-Trehalose/Maltose is linked to the complex of sugB + sugA + lpqY (relation type not given).
  Glutathione is linked to the complex of gsiA3 + oppC2 + dppB2 + CCHOA_07440 [gsiB] (relation type not given).
  Cellobiose is linked to sugC (relation type not given).
  alpha-1,5-L-Arabinobiose/alpha-1,5-L-Arabinotriose/alpha-1,5-L-Arabinotetraose is linked to sugC (relation type not given).
  Chitobiose is linked to sugC (relation type not given).
  Coelichelin/Fe-enterobactin is linked to the complex of fepB2 + yfhA1 + yfhA2 (relation type not given).
  D-Glucose/D-Mannose is linked to the complex of sugC + araQ3 + araP + CCHOA_09890 [gtsA] (relation type not given).
  Zinc cation is linked to the complex of ytrE + znuB + znuA (relation type not given).
  Cobalt ion is linked to the complex of cbiQ + cbiM + cbiO + cbiN (relation type not given).
  Nickel is linked to the complex of cbiQ + cbiM + cbiO (relation type not given).
  Biotin is linked to the complex of ecfT2 + bioM + bioY (relation type not given).
  D-Rhamnose is linked to the complex of rbsA + lsrD + rbsC1 + lsrB (relation type not given).
  Biotin is linked to the complex of ecfT1 + bioY (relation type not given).

[Genes]
  modA (CCHOA_05095): Molybdate-binding periplasmic protein precursor [K02020]
  modB2 (CCHOA_05085): Molybdenum transport system permease protein ModB [K02017, K02018; EC 7.3.2.5]
  idiA (CCHOA_00205): Iron deficiency-induced protein A precursor [K02012]
  phnS (CCHOA_03485): Putative 2-aminoethylphosphonate-binding periplasmic protein precursor [K02012]
  CCHOA_11680: Bacterial extracellular solute-binding protein [K02012]
  cysW (CCHOA_00200): Sulfate transport system permease protein CysW [K02011]
  modB1 (CCHOA_03490): Molybdenum transport system permease protein ModB [K02011]
  phnV (CCHOA_11670): Putative 2-aminoethylphosphonate transport system permease protein PhnV [K02011]
  cysA (CCHOA_00195): Sulfate/thiosulfate import ATP-binding protein CysA [K02010; EC 7.2.2.7]
  potA1 (CCHOA_03495): Spermidine/putrescine import ATP-binding protein PotA [K02010; EC 7.2.2.7]
  potA2 (CCHOA_11675): Spermidine/putrescine import ATP-binding protein PotA [K02010; EC 7.2.2.7]
  CCHOA_00950: Substrate binding domain of ABC-type glycine betaine transport system [K05845]
  sugC (CCHOA_00835): Trehalose import ATP-binding protein SugC [K10112; EC 7.5.2.-]
  lpqY (CCHOA_02405): Trehalose-binding lipoprotein LpqY precursor [K10236]
  sugA (CCHOA_02400): Trehalose transport system permease protein SugA [K10237]
  sugB (CCHOA_02395): Trehalose transport system permease protein SugB [K10238]
  CCHOA_09890: putative sugar-binding periplasmic protein precursor [K17315]
  araP (CCHOA_09880): L-arabinose transport system permease protein AraP [K17316]
  araQ3 (CCHOA_09875): L-arabinose transport system permease protein AraQ [K17317]
  lsrB (CCHOA_04060): Autoinducer 2-binding protein LsrB precursor [K10559]
  rbsC1 (CCHOA_04070): Ribose transport system permease protein RbsC [K10560]
  lsrD (CCHOA_04075): Autoinducer 2 import system permease protein LsrD [K10561]
  rbsA (CCHOA_04065): Ribose import ATP-binding protein RbsA [K10562; EC 7.5.2.-]
  pstS2 (CCHOA_01995): Phosphate-binding protein PstS 2 precursor [K02040]
  pstC (CCHOA_02000): Phosphate transport system permease protein PstC [K02037]
  pstA (CCHOA_02005): Phosphate transport system permease protein PstA [K02038]
  pstB (CCHOA_02010): Phosphate import ATP-binding protein PstB [K02036; EC 7.3.2.1]
  metQ (CCHOA_09230): D-methionine-binding lipoprotein MetQ precursor [K02073]
  metP (CCHOA_09240): Methionine import system permease protein MetP [K02072]
  metN2 (CCHOA_09235): Methionine import ATP-binding protein MetN 2 [K02071]
  dppE (CCHOA_03940): Dipeptide-binding protein DppE precursor [K15580]
  dppB1 (CCHOA_03945): Dipeptide transport system permease protein DppB [K15581]
  oppC1 (CCHOA_03950): Oligopeptide transport system permease protein OppC [K15582]
  gsiA2 (CCHOA_03955): Glutathione import ATP-binding protein GsiA [K10823, K15583]
  CCHOA_07440: putative monoacyl phosphatidylinositol tetramannoside-binding protein LpqW precursor [K13889]
  dppB2 (CCHOA_07295): Dipeptide transport system permease protein DppB [K13890]
  oppC2 (CCHOA_07300): Oligopeptide transport system permease protein OppC [K13891]
  gsiA3 (CCHOA_07305): Glutathione import ATP-binding protein GsiA [K13892]
  fepB2 (CCHOA_08215): Ferrienterobactin-binding periplasmic protein precursor [K23185]
  yfhA1 (CCHOA_08200): putative siderophore transport system permease protein YfhA [K23186]
  yfhA2 (CCHOA_08205): putative siderophore transport system permease protein YfhA [K23187]
  znuA (CCHOA_03815): High-affinity zinc uptake system binding-protein ZnuA precursor [K09815]
  znuB (CCHOA_03825): High-affinity zinc uptake system membrane protein ZnuB [K09816]
  ytrE (CCHOA_03820): ABC transporter ATP-binding protein YtrE [K09817; EC 7.2.2.20]
  cbiN (CCHOA_02120): Cobalt transport protein CbiN [K02009]
  cbiM (CCHOA_02115): Cobalt transport protein CbiM [K02007]
  cbiQ (CCHOA_02125): Cobalt transport protein CbiQ [K02008]
  cbiO (CCHOA_02130): Cobalt import ATP-binding protein CbiO [K02006]
  bioY (CCHOA_06975): Biotin transporter BioY [K03523]
  ecfT2 (CCHOA_06985): Energy-coupling factor transporter transmembrane protein EcfT [K16783]
  bioM (CCHOA_06980): Biotin transport ATP-binding protein BioM [K16784; EC 7.6.2.-]
  ecfT1 (CCHOA_03970): Energy-coupling factor transporter transmembrane protein EcfT [K16785]
  tagG (CCHOA_11295): Teichoic acid translocation permease protein TagG [K09690]
  tagH2 (CCHOA_11300): Teichoic acids export ATP-binding protein TagH [K09691; EC 7.5.2.14]
  CCHOA_04155: ABC-2 type transporter [K09692]
  tagH1 (CCHOA_04160): Teichoic acids export ATP-binding protein TagH [K09693; EC 7.5.2.4]
  CCHOA_07195: FtsX-like permease family protein [K09813]
  macB1 (CCHOA_07200): Macrolide export ATP-binding/permease protein MacB [K09814; EC 7.6.2.-]
  ftsX (CCHOA_02760): Cell division protein FtsX [K09811]
  ftsE (CCHOA_02755): Cell division ATP-binding protein FtsE [K09812]

Name of this pathway: ABC transporters - Corynebacterium choanae
KEGG pathway ccho02010
Class: Environmental Information Processing > Membrane transport
